Phosphonate and phosphinate metabolism in Haliangium ochraceum (strain DSM 14365 / JCM 11303 / SMP-2)
Subsystem of Path2Models BMID000000140992, a genome-scale metabolic model of Haliangium ochraceum (strain DSM 14365 / JCM 11303 / SMP-2). It holds 1 reaction and 1 gene.
The model assigns no subsystems; reactions are grouped by the KEGG pathway of their KEGG reaction, so a group may be only a fragment of its pathway. Arrows are two-way because the pipeline did not curate directions.

reaction | equation | compartment | EC | gene rule | PMID
acetyl-CoA:demethylphosphinothricin N-acetyltransferase | H(+) + CoA + N-acetyl demethylphosphinothricin <=> acetyl-CoA(4-) + demethyl-phosphinothricin | intracellular | 2.3.1.- | Hoch_4405 | -